L-leucine biosynthesis in Enterococcus cecorum DSM 20682 = ATCC 43198

Class: Amino-acid biosynthesis. Proteins placed by automatic annotation (unreviewed entries).

Sub-pathway: L-leucine from 3-methyl-2-oxobutanoate
Step 1 of 4: 2-isopropylmalate synthase (EC 2.3.3.13). Genes: leuA (OMO_01072, S1QZS4)
  3-methyl-2-oxobutanoate + acetyl-CoA + H2O = (2S)-2-isopropylmalate + CoA + H(+) [RHEA:21524]
Step 2 of 4: 3-isopropylmalate dehydratase (EC 4.2.1.33). Genes: leuC (OMO_01070, S1R1T6), leuD (OMO_01069, S1R8U8)
  (2R,3S)-3-isopropylmalate = (2S)-2-isopropylmalate [RHEA:32287]
Step 3 of 4: 3-isopropylmalate dehydrogenase (EC 1.1.1.85). Genes: leuB (OMO_01071, S1RRU2)
  (2R,3S)-3-isopropylmalate + NAD(+) = 4-methyl-2-oxopentanoate + CO2 + NADH [RHEA:32271]
Step 4 of 4: branched-chain-amino-acid transaminase (EC 2.6.1.42). Genes: OMO_02379 (S1RM21)
  L-leucine + 2-oxoglutarate = 4-methyl-2-oxopentanoate + L-glutamate [RHEA:18321]
  L-valine + 2-oxoglutarate = 3-methyl-2-oxobutanoate + L-glutamate [RHEA:24813]
  L-isoleucine + 2-oxoglutarate = (S)-3-methyl-2-oxopentanoate + L-glutamate [RHEA:24801]
